# Folate transport and metabolism - Faecalibacterium prausnitzii SL3/3
KEGG pathway fpa04981
Organism: Faecalibacterium prausnitzii SL3/3 (Prokaryotes > Bacteria > Clostridia > Faecalibacterium)
Projected from a reference pathway through KEGG orthologs, so not all of it need apply to this organism.
Class: Organismal Systems > Digestive system

[Genes]
* FPR_28020: 5,10-methenyltetrahydrofolate synthetase [K01934; EC 6.3.3.2]
* FPR_28030: serine hydroxymethyltransferase [K00600; EC 2.1.2.1]
